A KEGG organism pathway
Organism: Acidipropionibacterium jensenii (Prokaryotes > Bacteria > Actinomycetota > Acidipropionibacterium)
Derived from the reference map by orthology, which does not show that the pathway is active here.
Only part of this genome's gene assignments is listed here.

[Interactions and regulation (reference wiring, genes placed by orthology)]
C0Z10_01850 [penP]/C0Z10_01860 [penP] inhibits beta-Lactam antibiotics.
beta-Lactam antibiotics inhibits C0Z10_08495 [ftsI].
beta-Lactam antibiotics indirectly activates C0Z10_01580 [oppA] group (C0Z10_01580 [oppA], C0Z10_01575 [oppB], C0Z10_01570 [oppC], C0Z10_01565 [oppD], C0Z10_01560 [oppF]).
C0Z10_01580 [oppA] group indirectly activates C0Z10_06010 [nagZ]/C0Z10_08245 [nagZ].

[Genes]
C0Z10_06010: glycoside hydrolase family 3 protein [K01207; EC 3.2.1.52]
C0Z10_08245: beta-N-acetylhexosaminidase [K01207; EC 3.2.1.52]
C0Z10_08495: penicillin-binding protein 2 [K03587; EC 3.4.16.4]
C0Z10_01560: dipeptide ABC transporter ATP-binding protein [K10823]
C0Z10_01580: ABC transporter substrate-binding protein [K15580]
C0Z10_01575: ABC transporter permease [K15581]
C0Z10_01570: ABC transporter permease [K15582]
C0Z10_01565: ABC transporter ATP-binding protein [K15583]
C0Z10_01850: serine hydrolase [K17836; EC 3.5.2.6]
C0Z10_01860: serine hydrolase [K17836; EC 3.5.2.6]

Name of this pathway: beta-Lactam resistance - Acidipropionibacterium jensenii
KEGG pathway aji01501
Class: Human Diseases > Drug resistance: antimicrobial
